HSFA7/ HSFA6B-regulatory network-induced by drought and ABA.

Organism: Oryza punctata
Source: Plant Reactome R-OPU-9623703

Inferred computationally, by protein orthology, from the curated rice pathway; names of forms and residue numbers follow that pathway's proteins.

Part of: Response to Drought
Child pathways:
- Abscisic acid (ABA) mediated signaling

Participating genes (sub-pathways included) (12): OPUNC01G35930, OPUNC02G09350, OPUNC02G25950, OPUNC03G11550, OPUNC03G23710, OPUNC03G32260, OPUNC04G20140, OPUNC04G20600, OPUNC05G21490, OPUNC05G25570, OPUNC09G04940, OPUNC12G15660